# Photosynthesis > photophosphorylation > photosystem II > assembly > assembly factor (LPA1)

Organism: Populus trichocarpa
Source: MapMan bin assignment (PLAZA 5.0)

Genes assigned to this bin (1):
- LOC7487775 (protein LOW PSII ACCUMULATION 1, chloroplastic)

Identifier: 1.1.1.3.1
Parent bin: Photosynthesis > photophosphorylation > photosystem II > assembly
